L-proline biosynthesis in Halobacillus litoralis

Class: Amino-acid biosynthesis. Proteins placed by automatic annotation (unreviewed entries).

Sub-pathway: L-glutamate 5-semialdehyde from L-glutamate
Step 1 of 2: glutamate 5-kinase (EC 2.7.2.11). Genes: proB (HLI_07005, A0A410MBA1), proB (GLV98_15400, A0A845E6I8)
  L-glutamate + ATP = L-glutamyl 5-phosphate + ADP [RHEA:14877]
Step 2 of 2: glutamate-5-semialdehyde dehydrogenase (EC 1.2.1.41). Genes: proA (HLI_07000, A0A410MBF0), proA (GLV98_15405, A0A845EGT6)
  L-glutamate 5-semialdehyde + phosphate + NADP(+) = L-glutamyl 5-phosphate + NADPH + H(+) [RHEA:19541]

Sub-pathway: L-glutamate 5-semialdehyde from L-ornithine
Step 1 of 1: ornithine aminotransferase (EC 2.6.1.13). Genes: rocD (HLI_05120, A0A410MAA0), rocD (GLV98_17040, A0A845E685)
  a 2-oxocarboxylate + L-ornithine = L-glutamate 5-semialdehyde + an L-alpha-amino acid [RHEA:13877]

Sub-pathway: L-proline from L-glutamate 5-semialdehyde
Step 1 of 1: pyrroline-5-carboxylate reductase (EC 1.5.1.2). Genes: proC (HLI_18870, A0A410MHI9), proC (GLV98_00255, A0A845DYZ0), proC (GLV98_15395, A0A845E9Q7)
  L-proline + NAD(+) = (S)-1-pyrroline-5-carboxylate + NADH + 2 H(+) [RHEA:14105]
  L-proline + NADP(+) = (S)-1-pyrroline-5-carboxylate + NADPH + 2 H(+) [RHEA:14109]
Step 1 of 1: pyrroline-5-carboxylate reductase (EC 1.5.1.2). Genes: proC (HLI_05885, A0A410MAR4), proC (HLI_07010, A0A410MBD3), proC (GLV98_16310, A0A845EA93)
  L-proline + NADP(+) = (S)-1-pyrroline-5-carboxylate + NADPH + 2 H(+) [RHEA:14109]
  L-proline + NAD(+) = (S)-1-pyrroline-5-carboxylate + NADH + 2 H(+) [RHEA:14105]
